Protein ubiquitination in Fusarium phyllophilum

Class: Protein modification. Proteins placed by automatic annotation (unreviewed entries).

Other members. Genes: FPHYL_12817 (A0A8H5IGX7), FPHYL_11928 (A0A8H5IPM3), FPHYL_10529 (A0A8H5IZW8), FPHYL_10045 (A0A8H5J4J2), FPHYL_9696 (A0A8H5J5G3), FPHYL_9480 (A0A8H5J8A7), FPHYL_4235 (A0A8H5K147), FPHYL_3103 (A0A8H5K854), FPHYL_1117 (A0A8H5KDI7), FPHYL_13693 (A0A8H5MLE1), FPHYL_6945 (A0A8H5NC83), FPHYL_5897 (A0A8H5NEM4), FPHYL_3858 (A0A8H5NI23), FPHYL_3886 (A0A8H5NIN5), FPHYL_1600 (A0A8H5NMD9)
